Molybdopterin biosynthesis in Edwardsiella tarda FL6-60

Class: Cofactor biosynthesis. Proteins placed by automatic annotation (unreviewed entries).

Member: molybdopterin synthase (EC 2.8.1.12). Genes: ETAF_2116 (A0A0H3DUA6)
  2 [molybdopterin-synthase sulfur-carrier protein]-C-terminal-Gly-aminoethanethioate + cyclic pyranopterin phosphate + H2O = molybdopterin + 2 [molybdopterin-synthase sulfur-carrier protein]-C-terminal Gly-Gly + 2 H(+) [RHEA:26333]
Member: molybdopterin adenylyltransferase (EC 2.7.7.75). Genes: mogA (ETAF_0521, A0A0H3DQ31)
  molybdopterin + ATP + H(+) = adenylyl-molybdopterin + diphosphate [RHEA:31331]
Member: molybdopterin molybdotransferase (EC 2.10.1.1). Genes: ETAF_1077 (A0A0H3DRV0)
  adenylyl-molybdopterin + molybdate = Mo-molybdopterin + AMP + H(+) [RHEA:35047]
Member: GTP 3',8-cyclase (EC 4.1.99.22). Genes: moaA (ETAF_2119, A0A0H3DS66)
  GTP + AH2 + S-adenosyl-L-methionine = (8S)-3',8-cyclo-7,8-dihydroguanosine 5'-triphosphate + 5'-deoxyadenosine + L-methionine + A + H(+) [RHEA:49576]
Member: cyclic pyranopterin monophosphate synthase (EC 4.6.1.17). Genes: moaC (ETAF_2118, A0A0H3DWA4)
  (8S)-3',8-cyclo-7,8-dihydroguanosine 5'-triphosphate = cyclic pyranopterin phosphate + diphosphate [RHEA:49580]
Other members. Genes: ETAF_2117 (A0A0H3DUW7)
